Pathway: Proteasome - Fragaria vesca (woodland strawberry)
KEGG pathway fve03050
Organism: Fragaria vesca (woodland strawberry) (Eukaryotes > Plants > Eudicots > Rose family)
Genes are placed on KEGG's reference pathway by orthology. The organism may not use every step.
Class: Genetic Information Processing > Folding, sorting and degradation

The proteasome is a protein-destroying apparatus involved in many essential cellular functions, such as regulation of cell cycle, cell differentiation, signal transduction pathways, antigen processing for appropriate immune responses, stress signaling, inflammatory responses, and apoptosis. It is capable of degrading a variety of cellular proteins in a rapid and timely fashion and most substrate proteins are modified by ubiquitin before their degradation by the proteasome. The proteasome is a large protein complex consisting of a proteolytic core called the 20S particle and ancillary factors that regulate its activity in various ways. The most common form is the 26S proteasome containing one 20S core particle and two 19S regulatory particles that enable the proteasome to degrade ubiquitinated proteins by an ATP-dependent mechanism. Another form is the immunoproteasome containing two 11S regulatory particles, PA28 alpha and PA28 beta, which are induced by interferon gamma under the conditions of intensified immune response. Other regulatory particles include PA28 gamma and PA200. Although PA28 gamma also belongs to a family of activators of the 20S proteasome, it is localized within the nucleus and forms a homoheptamer. PA28 gamma has been implicated in the regulation of cell cycle progression and apoptosis. PA200 has been identified as a large nuclear protein that stimulates proteasomal hydrolysis of peptides.

Genes
  101290714: probable 26S proteasome non-ATPase regulatory subunit 3 [K03033]
  101313829: 26S proteasome non-ATPase regulatory subunit 9 [K06693]
  101309002: 26S proteasome non-ATPase regulatory subunit 12 homolog A-like [K03035]
  101311577: 26S proteasome non-ATPase regulatory subunit 12 homolog A-like [K03035]
  101297634: 26S proteasome non-ATPase regulatory subunit 11 homolog [K03036]
  101292665: 26S proteasome non-ATPase regulatory subunit 6 homolog [K03037]
  101294892: 26S proteasome non-ATPase regulatory subunit 7 homolog A [K03038]
  101314478: 26S proteasome non-ATPase regulatory subunit 7 homolog A [K03038]
  101314757: 26S proteasome non-ATPase regulatory subunit 13 homolog B [K03039]
  101308522: 26S proteasome non-ATPase regulatory subunit 14 homolog [K03030]
  101310187: 26S proteasome non-ATPase regulatory subunit 14 homolog [K03030]
  101310771: 26S proteasome non-ATPase regulatory subunit 14 homolog [K03030]
  101308830: 26S proteasome non-ATPase regulatory subunit 8 homolog A-like [K03031]
  101313806: 26S proteasome non-ATPase regulatory subunit 8 homolog A [K03031]
  101298514: probable 26S proteasome complex subunit sem1-1 [K10881]
  101315072: probable 26S proteasome complex subunit sem1-2 [K10881]
  101310273: 26S proteasome non-ATPase regulatory subunit 4 homolog [K03029]
  105349789: 26S proteasome non-ATPase regulatory subunit 4 homolog [K03029]
  101296512: 26S proteasome non-ATPase regulatory subunit 4 homolog [K03029]
  101302279: 26S proteasome non-ATPase regulatory subunit 2 homolog A [K03028]
  101309828: 26S proteasome non-ATPase regulatory subunit 2 homolog A-like [K03028]
  101314455: 26S proteasome non-ATPase regulatory subunit 1 homolog A-like [K03032]
  101304772: 26S proteasome regulatory subunit RPN13 [K06691]
  101296360: 26S protease regulatory subunit 7-like [K03061]
  101298402: 26S protease regulatory subunit 7-like [K03061]
  101293905: 26S protease regulatory subunit 7 [K03061]
  101315192: 26S proteasome regulatory subunit 4 homolog A [K03062]
  101305734: 26S proteasome regulatory subunit 4 homolog B-like [K03062]
  101312376: 26S protease regulatory subunit 8 homolog A [K03066]
  101291891: 26S protease regulatory subunit S10B homolog B-like [K03064]
  101291579: 26S protease regulatory subunit 10B homolog A [K03064]
  101308100: 26S protease regulatory subunit 6A homolog [K03065]
  101290742: 26S protease regulatory subunit 6B homolog [K03063]
  101304129: 26S protease regulatory subunit 6B homolog [K03063]
  101295026: proteasome activator subunit 4 [K06699]
  101304019: proteasome subunit alpha type-6 [K02730; EC 3.4.25.1]
  101315212: proteasome subunit alpha type-2-A [K02726; EC 3.4.25.1]
  101293855: proteasome subunit alpha type-4 [K02728; EC 3.4.25.1]
  101295365: proteasome subunit alpha type-7 [K02731; EC 3.4.25.1]
  101290735: proteasome subunit alpha type-5 [K02729; EC 3.4.25.1]
  101294628: proteasome subunit alpha type-1-A-like [K02725; EC 3.4.25.1]
  101308579: proteasome subunit alpha type-3 [K02727; EC 3.4.25.1]
  101303478: proteasome subunit beta type-6 [K02738; EC 3.4.25.1]
  101313727: proteasome subunit beta type-7-A [K02739; EC 3.4.25.1]
  101312884: proteasome subunit beta type-3-A [K02735; EC 3.4.25.1]
  101297234: proteasome subunit beta type-2-A-like [K02734; EC 3.4.25.1]
  101308218: proteasome subunit beta type-2-A [K02734; EC 3.4.25.1]
  101302576: proteasome subunit beta type-7-like [K02737; EC 3.4.25.1]
  105349253: proteasome subunit beta type-5-like [K02737; EC 3.4.25.1]
  101303771: proteasome subunit beta type-5-like [K02737; EC 3.4.25.1]
  101292837: proteasome subunit beta type-1 [K02732; EC 3.4.25.1]
  101295379: proteasome subunit beta type-4-like [K02736; EC 3.4.25.1]
  101309605: proteasome subunit beta type-4 [K02736; EC 3.4.25.1]
  101301731: proteasome subunit beta type-4-like [K02736; EC 3.4.25.1]
  101312596: probable proteasome inhibitor [K06700]
  101305772: probable proteasome inhibitor [K06700]
  105352425: cyclin-B1-2 [K11599]
